Pyruvate metabolism - Psychromicrobium lacuslunae
KEGG pathway ari00620
Organism: Psychromicrobium lacuslunae (Prokaryotes > Bacteria > Actinomycetota > Psychromicrobium)
The steps and any description are KEGG's general ones. This genome's genes are matched to them by orthology.
Class: Metabolism > Carbohydrate metabolism

[Pyruvate oxidation, pyruvate => acetyl-CoA (module M00307, complete in this genome)]
(1) Pyruvate + Thiamin diphosphate => 2-(alpha-Hydroxyethyl)thiamine diphosphate. Pyruvate + Thiamin diphosphate <=> 2-(alpha-Hydroxyethyl)thiamine diphosphate + CO2 (R00014, EC 1.2.4.1). Catalysed by pyruvate dehydrogenase E1 component: UM93_06150.
(2) 2-(alpha-Hydroxyethyl)thiamine diphosphate + Enzyme N6-(lipoyl)lysine <=> [Dihydrolipoyllysine-residue acetyltransferase] S-acetyldihydrolipoyllysine + Thiamin diphosphate (R03270, EC 1.2.4.1). Catalysed by pyruvate dehydrogenase E1 component: UM93_06150.
(3) [Dihydrolipoyllysine-residue acetyltransferase] S-acetyldihydrolipoyllysine <=> Acetyl-CoA + Enzyme N6-(dihydrolipoyl)lysine. Acetyl-CoA + Enzyme N6-(dihydrolipoyl)lysine <=> CoA + [Dihydrolipoyllysine-residue acetyltransferase] S-acetyldihydrolipoyllysine (R02569, EC 2.3.1.12). Catalysed by pyruvate dehydrogenase E2 component (dihydrolipoyllysine-residue acetyltransferase): UM93_03080.
  Alternative to steps 1-3: Pyruvate => Acetyl-CoA. Pyruvate + CoA + NAD+ <=> Acetyl-CoA + CO2 + NADH + H+ (R00209, EC 1.2.1.104). Catalysed by pyruvate dehydrogenase E1 component: UM93_06150; dihydrolipoyl dehydrogenase: UM93_03085; pyruvate dehydrogenase E2 component (dihydrolipoyllysine-residue acetyltransferase): UM93_03080.
(4) Enzyme N6-(dihydrolipoyl)lysine <=> Enzyme N6-(lipoyl)lysine. Enzyme N6-(dihydrolipoyl)lysine + NAD+ <=> Enzyme N6-(lipoyl)lysine + NADH + H+ (R07618, EC 1.8.1.4). Catalysed by dihydrolipoyl dehydrogenase: UM93_03085.

[Phosphate acetyltransferase-acetate kinase pathway, acetyl-CoA => acetate (module M00579, complete in this genome)]
(1) Acetyl-CoA <=> Acetyl phosphate. Acetyl-CoA + Orthophosphate <=> CoA + Acetyl phosphate (R00230, EC 2.3.1.8). Catalysed by phosphate acetyltransferase: UM93_10925.
(2) Acetyl phosphate <=> Acetate. ATP + Acetate <=> ADP + Acetyl phosphate (R00315, EC 2.7.2.1). Catalysed by acetate kinase: UM93_10920.

[Further reactions]
  Oxaloacetate <=> (S)-Malate. (S)-Malate + NAD+ <=> Oxaloacetate + NADH + H+ (R00342, EC 1.1.1.37). Catalysed by malate dehydrogenase: UM93_01555.
  Phosphoenolpyruvate => Pyruvate. ATP + Pyruvate <=> ADP + Phosphoenolpyruvate (R00200, EC 2.7.1.40). Catalysed by pyruvate kinase: UM93_03600.
  Acetate <=> Acetyl adenylate. ATP + Acetate <=> Diphosphate + Acetyl adenylate (R00316, EC 6.2.1.1). Catalysed by acetyl-CoA synthetase: UM93_12405, UM93_11440, UM93_11310.
  Acetyl adenylate <=> Acetyl-CoA. Acetyl adenylate + CoA <=> AMP + Acetyl-CoA (R00236, EC 6.2.1.1). Catalysed by acetyl-CoA synthetase: UM93_12405, UM93_11440, UM93_11310.
  Acetyl-CoA => Acetoacetyl-CoA. 2 Acetyl-CoA <=> CoA + Acetoacetyl-CoA (R00238, EC 2.3.1.9). Catalysed by acetyl-CoA C-acetyltransferase: UM93_14825, UM93_09865, UM93_04235.
  Acetyl-CoA => (S)-Malate. (S)-Malate + CoA <=> Acetyl-CoA + H2O + Glyoxylate (R00472, EC 2.3.3.9). Catalysed by malate synthase: UM93_15775.
  Pyruvate => Oxaloacetate. ATP + Pyruvate + HCO3- <=> ADP + Orthophosphate + Oxaloacetate (R00344, EC 6.4.1.1). Catalysed by pyruvate carboxylase: UM93_02745.
  Pyruvate => Acetate. Pyruvate + Ubiquinone + H2O <=> Acetate + Ubiquinol + CO2 (R03145, EC 1.2.5.1). Catalysed by pyruvate dehydrogenase (quinone): UM93_05095.
  Acetyl-CoA => Malonyl-CoA. ATP + Acetyl-CoA + HCO3- <=> ADP + Orthophosphate + Malonyl-CoA (R00742, EC 6.4.1.2). Catalysed by acetyl-CoA/propionyl-CoA/long-chain acyl-CoA carboxylase, biotin carboxylase, biotin carboxyl carrier protein: UM93_00840.
  Acetyl-CoA => alpha-Isopropylmalate. alpha-Isopropylmalate + CoA <=> Acetyl-CoA + 3-Methyl-2-oxobutanoic acid + H2O (R01213, EC 2.3.3.13). Catalysed by 2-isopropylmalate synthase: UM93_04930.
  Phosphoenolpyruvate => Pyruvate. Nucleoside triphosphate + Pyruvate <=> NDP + Phosphoenolpyruvate (R02320, EC 2.7.1.40). Catalysed by pyruvate kinase: UM93_03600.
  Oxaloacetate <=> Phosphoenolpyruvate. GTP + Oxaloacetate <=> GDP + Phosphoenolpyruvate + CO2 (R00431, EC 4.1.1.32). Catalysed by phosphoenolpyruvate carboxykinase (GTP): UM93_12490.
  Oxaloacetate <=> Phosphoenolpyruvate. ITP + Oxaloacetate <=> IDP + Phosphoenolpyruvate + CO2 (R00726, EC 4.1.1.32). Catalysed by phosphoenolpyruvate carboxykinase (GTP): UM93_12490.
  (S)-Malate <=> Fumarate. (S)-Malate <=> Fumarate + H2O (R01082, EC 4.2.1.2). Catalysed by fumarate hydratase, class II: aspA (UM93_00510).
  (S)-Malate <=> Oxaloacetate. (S)-Malate + FAD <=> Oxaloacetate + FADH2 (R01257, EC 1.1.5.4). Catalysed by malate dehydrogenase (quinone): UM93_06635.
  (S)-Lactate => Pyruvate. (S)-Lactate + 2 Ferricytochrome c <=> Pyruvate + 2 Ferrocytochrome c + 2 H+ (R00196, EC 1.1.2.3). Catalysed by L-lactate dehydrogenase (cytochrome): UM93_11160.
  Ethanol <=> Acetaldehyde. Ethanol + NADP+ <=> Acetaldehyde + NADPH + H+ (R00746, EC 1.1.1.2). Catalysed by alcohol dehydrogenase (NADP+): UM93_07290.
  Acetaldehyde <=> Acetate. Acetaldehyde + NAD+ + H2O <=> Acetate + NADH + H+ (R00710, EC 1.2.1.3). Catalysed by aldehyde dehydrogenase (NAD+): UM93_05480.
  Acetaldehyde <=> Acetate. Acetaldehyde + NADP+ + H2O <=> Acetate + NADPH + H+ (R00711, EC 1.2.1.-). Catalysed by aldehyde dehydrogenase: UM93_00850.

[Modules complete in this genome]
  Phosphate acetyltransferase-acetate kinase pathway, acetyl-CoA => acetate (M00579)
  Pyruvate oxidation, pyruvate => acetyl-CoA (M00307)
